Cellular respiration > oxidative phosphorylation > NADH dehydrogenase complex > module Q (electron output)
Daucus carota, MapMan bin assignment (PLAZA 5.0)

Identifier: 2.4.1.2
Parent bin: Cellular respiration > oxidative phosphorylation > NADH dehydrogenase complex
Child terms with annotated genes: Cellular respiration > oxidative phosphorylation > NADH dehydrogenase complex > module Q (electron output) > component NQO4 (1); Cellular respiration > oxidative phosphorylation > NADH dehydrogenase complex > module Q (electron output) > component NQO5 (3); Cellular respiration > oxidative phosphorylation > NADH dehydrogenase complex > module Q (electron output) > component NQO9/TYKY (1)

Cellular respiration > oxidative phosphorylation > NADH dehydrogenase complex > module Q (electron output) > component NQO4 (1):
- DCAR_032449

Cellular respiration > oxidative phosphorylation > NADH dehydrogenase complex > module Q (electron output) > component NQO5 (3):
DCAR_031657, DCAR_032222, DCAR_032439

Cellular respiration > oxidative phosphorylation > NADH dehydrogenase complex > module Q (electron output) > component NQO9/TYKY (1):
- DCAR_022973
